augustus_masked-scaffold1105-abinit-gene-0.3 targets
Eragrostis tef, PlantRegMap

Method: promoter motif matches that lie in conserved elements or pass the FunTFBS conservation filter

Targets with a functional binding site (FunTFBS) (22):
maker-scaffold5766-snap-gene-0.30, snap_masked-scaffold11546-abinit-gene-0.32, maker-scaffold14186-snap-gene-0.18, maker-scaffold3087-augustus-gene-0.40, maker-scaffold2497-augustus-gene-1.39, maker-scaffold1389-augustus-gene-0.39, maker-scaffold1477-augustus-gene-0.22, snap_masked-scaffold1769-abinit-gene-1.9, maker-scaffold4122-augustus-gene-0.29, maker-scaffold2893-augustus-gene-0.32, maker-scaffold9493-snap-gene-0.17, maker-scaffold1727-snap-gene-0.42, maker-scaffold7388-augustus-gene-1.32, maker-scaffold2281-augustus-gene-0.29, maker-scaffold3167-snap-gene-0.48, maker-scaffold1104-snap-gene-1.37, snap_masked-scaffold1137-abinit-gene-1.19, maker-scaffold51-snap-gene-2.37, maker-scaffold6342-snap-gene-0.39, augustus_masked-scaffold4627-abinit-gene-2.8, maker-scaffold2130-augustus-gene-2.29, maker-scaffold2900-augustus-gene-0.40

Targets with a motif in a conserved element (48):
augustus_masked-scaffold271-abinit-gene-4.2, augustus_masked-scaffold2976-abinit-gene-1.0, augustus_masked-scaffold3099-abinit-gene-1.5, augustus_masked-scaffold5322-abinit-gene-1.13, augustus_masked-scaffold7134-abinit-gene-0.4, maker-scaffold10080-augustus-gene-0.39, maker-scaffold1017-snap-gene-0.27, maker-scaffold1084-augustus-gene-1.27, maker-scaffold10973-augustus-gene-0.6, maker-scaffold11060-snap-gene-0.39, maker-scaffold11766-augustus-gene-0.14, maker-scaffold1407-snap-gene-3.11, maker-scaffold1588-augustus-gene-0.18, maker-scaffold1622-augustus-gene-0.33, maker-scaffold1641-snap-gene-0.41, maker-scaffold1951-snap-gene-0.36, maker-scaffold2018-snap-gene-1.41, maker-scaffold213-augustus-gene-0.21, maker-scaffold2131-augustus-gene-0.20, maker-scaffold214-augustus-gene-0.35, maker-scaffold2176-augustus-gene-1.36, maker-scaffold2976-augustus-gene-1.11, maker-scaffold3167-snap-gene-0.46, maker-scaffold3459-snap-gene-0.20, maker-scaffold377-augustus-gene-0.17,
maker-scaffold4359-augustus-gene-0.21, maker-scaffold4382-augustus-gene-0.33, maker-scaffold442-snap-gene-1.44, maker-scaffold4431-augustus-gene-2.27, maker-scaffold460-snap-gene-1.43, maker-scaffold4711-snap-gene-0.15, maker-scaffold5471-augustus-gene-1.28, maker-scaffold5471-snap-gene-0.37, maker-scaffold5751-augustus-gene-0.39, maker-scaffold5768-augustus-gene-2.13, maker-scaffold6441-snap-gene-0.27, maker-scaffold6788-augustus-gene-0.8, maker-scaffold7579-snap-gene-0.3, maker-scaffold7989-augustus-gene-1.31, maker-scaffold8505-augustus-gene-0.23, maker-scaffold926-snap-gene-1.17, maker-scaffold9786-augustus-gene-0.32, snap_masked-scaffold10273-abinit-gene-0.13, snap_masked-scaffold115-abinit-gene-0.11, snap_masked-scaffold12872-abinit-gene-0.19, snap_masked-scaffold5861-abinit-gene-1.13, snap_masked-scaffold7874-abinit-gene-0.17, snap_masked-scaffold9831-abinit-gene-0.9
